A KEGG organism pathway
Organism: Spiroplasma mirum ATCC 29335 SMCA (Prokaryotes > Bacteria > Mycoplasmatota > Spiroplasma)
Projected from a reference pathway through KEGG orthologs, so not all of it need apply to this organism.

## Reaction sequence 1
1. Tetrahydrofolate <=> 5,10-Methylenetetrahydrofolate. 5,10-Methylenetetrahydrofolate + Glycine + H2O <=> Tetrahydrofolate + L-Serine (R00945, EC 2.1.2.1). Catalysed by glycine hydroxymethyltransferase: P344_06720.
2. 5,10-Methylenetetrahydrofolate <=> 5,10-Methenyltetrahydrofolate. 5,10-Methylenetetrahydrofolate + NADP+ <=> 5,10-Methenyltetrahydrofolate + NADPH (R01220, EC 1.5.1.5). Catalysed by methylenetetrahydrofolate dehydrogenase (NADP+) / methenyltetrahydrofolate cyclohydrolase: P344_04525.
3. 5,10-Methenyltetrahydrofolate <=> 10-Formyltetrahydrofolate. 5,10-Methenyltetrahydrofolate + H2O <=> 10-Formyltetrahydrofolate + H+ (R01655, EC 3.5.4.9). Catalysed by methylenetetrahydrofolate dehydrogenase (NADP+) / methenyltetrahydrofolate cyclohydrolase: P344_04525.
4. 10-Formyltetrahydrofolate <=> Tetrahydrofolate. Tetrahydrofolate + Formate + ATP <=> ADP + Orthophosphate + 10-Formyltetrahydrofolate (R00943, EC 6.3.4.3). Catalysed by formate--tetrahydrofolate ligase: P344_04520.

## Further reactions
L-Methionine => S-Adenosyl-L-methionine. Orthophosphate + Diphosphate + S-Adenosyl-L-methionine <=> ATP + L-Methionine + H2O (R00177, EC 2.5.1.6). Catalysed by S-adenosylmethionine synthetase: P344_00750.
5,10-Methylenetetrahydrofolate <=> Dihydrofolate. dUMP + 5,10-Methylenetetrahydrofolate <=> Dihydrofolate + dTMP (R02101, EC 2.1.1.45). Catalysed by thymidylate synthase: P344_02575.
Dihydrofolate <=> Tetrahydrofolate. Tetrahydrofolate + NAD+ <=> Dihydrofolate + NADH + H+ (R00936, EC 1.5.1.3). Catalysed by dihydrofolate reductase: P344_02580.
Dihydrofolate <=> Tetrahydrofolate. Tetrahydrofolate + NADP+ <=> Dihydrofolate + NADPH + H+ (R00939, EC 1.5.1.3). Catalysed by dihydrofolate reductase: P344_02580.
Folinic acid => 5,10-Methenyltetrahydrofolate. ATP + Folinic acid + H+ <=> ADP + Orthophosphate + 5,10-Methenyltetrahydrofolate (R02301, EC 6.3.3.2). Catalysed by 5-formyltetrahydrofolate cyclo-ligase: P344_06585.
Folate => Tetrahydrofolate. Tetrahydrofolate + 2 NAD+ <=> Folate + 2 NADH + 2 H+ (R00937, EC 1.5.1.3). Catalysed by dihydrofolate reductase: P344_02580.
Folate => Tetrahydrofolate. Tetrahydrofolate + 2 NADP+ <=> Folate + 2 NADPH + 2 H+ (R00940, EC 1.5.1.3). Catalysed by dihydrofolate reductase: P344_02580.
Folate <=> Dihydrofolate. Dihydrofolate + NAD+ <=> Folate + NADH + H+ (R02235, EC 1.5.1.3). Catalysed by dihydrofolate reductase: P344_02580.
Folate <=> Dihydrofolate. Dihydrofolate + NADP+ <=> Folate + NADPH + H+ (R02236, EC 1.5.1.3). Catalysed by dihydrofolate reductase: P344_02580.

## Other genes on the map
P344_01955: dihydrolipoamide dehydrogenase [K00382; EC 1.8.1.4]

The pathway described above: One carbon pool by folate - Spiroplasma mirum ATCC 29335 SMCA
KEGG pathway smia00670
Class: Metabolism > Metabolism of cofactors and vitamins

## Modules complete in this genome
C1-unit interconversion, prokaryotes (M00140)
